A KEGG organism pathway
Organism: Dickeya poaceiphila (Prokaryotes > Bacteria > Enterobacteria > Dickeya)
Derived from the reference map by orthology, which does not show that the pathway is active here.

Reactions:
- Benzoyl phosphate => Benzoate. Benzoyl phosphate + H2O <=> Benzoate + Orthophosphate (R01421, EC 3.6.1.7). Catalysed by acylphosphatase: Dpoa569_000972.
- Phenol => 4-Hydroxybenzoate. 4-Hydroxybenzoate <=> Phenol + CO2 (R01238, EC 4.1.1.61). Catalysed by flavin prenyltransferase: Dpoa569_001123.

Name of this pathway: Aminobenzoate degradation - Dickeya poaceiphila
KEGG pathway dic00627
Class: Metabolism > Xenobiotics biodegradation and metabolism
